UDP-alpha-D-glucuronate biosynthesis in Salegentibacter agarivorans

Class: Nucleotide-sugar biosynthesis. Proteins placed by automatic annotation (unreviewed entries).

Sub-pathway: UDP-alpha-D-glucuronate from UDP-alpha-D-glucose
Step 1 of 1: UDP-glucose 6-dehydrogenase (EC 1.1.1.22). Genes: SAMN04488033_101307 (A0A1I2JZU3)
  UDP-alpha-D-glucose + 2 NAD(+) + H2O = UDP-alpha-D-glucuronate + 2 NADH + 3 H(+) [RHEA:23596]
